DNA replication in Francisella frigiditurris

Class: Genetic information processing. Proteins placed by automatic annotation (unreviewed entries).

Member: ribonucleoside-diphosphate reductase (EC 1.17.4.1). Genes: KX01_1528 (A0A1J0KRC4)
  a 2'-deoxyribonucleoside 5'-diphosphate + [thioredoxin]-disulfide + H2O = a ribonucleoside 5'-diphosphate + [thioredoxin]-dithiol [RHEA:23252]
Other members. Genes: KX01_1530 (A0A1J0KTK9)
